Biotin biosynthesis in Andreprevotia lacus DSM 23236

Class: Cofactor biosynthesis. Proteins placed by automatic annotation (unreviewed entries).

Sub-pathway: 7,8-diaminononanoate from 8-amino-7-oxononanoate (SAM route)
Step 1 of 1: adenosylmethionine--8-amino-7-oxononanoate transaminase (EC 2.6.1.62). Genes: bioA (SAMN02745857_03943, A0A1W1Y044)
  (8S)-8-amino-7-oxononanoate + S-adenosyl-L-methionine = S-adenosyl-4-methylsulfanyl-2-oxobutanoate + (7R,8S)-7,8-diammoniononanoate [RHEA:16861]

Sub-pathway: biotin from 7,8-diaminononanoate
Step 1 of 2: dethiobiotin synthase (EC 6.3.3.3). Genes: bioD (SAMN02745857_01849, A0A1W1XKG1)
  (7R,8S)-7,8-diammoniononanoate + CO2 + ATP = (4R,5S)-dethiobiotin + ADP + phosphate + 3 H(+) [RHEA:15805]
Step 2 of 2: biotin synthase (EC 2.8.1.6). Genes: bioB (SAMN02745857_01575, A0A1W1XGU1)
  (4R,5S)-dethiobiotin + (sulfur carrier)-SH + 2 reduced [2Fe-2S]-[ferredoxin] + 2 S-adenosyl-L-methionine = (sulfur carrier)-H + biotin + 2 5'-deoxyadenosine + 2 L-methionine + 2 oxidized [2Fe-2S]-[ferredoxin] [RHEA:22060]

Not placed at a step:
Member: malonyl-[acyl-carrier protein] O-methyltransferase (EC 2.1.1.197). Genes: bioC (SAMN02745857_01848, A0A1W1XLB7)
  malonyl-[ACP] + S-adenosyl-L-methionine = malonyl-[ACP] methyl ester + S-adenosyl-L-homocysteine [RHEA:17105]
Member: 8-amino-7-oxononanoate synthase (EC 2.3.1.47). Genes: bioF (SAMN02745857_04118, A0A1W1Y0W1)
  6-carboxyhexanoyl-[ACP] + L-alanine + H(+) = (8S)-8-amino-7-oxononanoate + holo-[ACP] + CO2 [RHEA:42288]
Member: pimeloyl-[acyl-carrier protein] methyl ester esterase (EC 3.1.1.85). Genes: bioH (SAMN02745857_04117, A0A1W1Y0U7)
  6-carboxyhexanoyl-[ACP] methyl ester + H2O = 6-carboxyhexanoyl-[ACP] + methanol + H(+) [RHEA:42700]
